Organism: Glycine max
Source: MapMan bin assignment (MapMan store resource 533)

Genes assigned to this bin (3):
- IPK1 (inositol pentakisphosphate 2-kinase)
- LOC100782468 (inositol-pentakisphosphate 2-kinase)
- LOC100807360 (inositol-pentakisphosphate 2-kinase)

MapMan bin: Multi-process regulation > phosphatidylinositol and inositol phosphate system > biosynthesis > inositol phosphate kinase activities > inositol pentakisphosphate kinase (IPK1)
Identifier: 27.6.1.5.1
Parent bin: Multi-process regulation > phosphatidylinositol and inositol phosphate system > biosynthesis > inositol phosphate kinase activities
